A KEGG organism pathway
Organism: Spirillospora sp. NBC_01491 (Prokaryotes > Bacteria > Actinomycetota > Spirillospora)
Genes are placed on KEGG's reference pathway by orthology. The organism may not use every step.

[Reaction sequence 1]
Step 1: D-Fructose 6-phosphate => D-Glucosamine 6-phosphate. L-Glutamine + D-Fructose 6-phosphate <=> L-Glutamate + D-Glucosamine 6-phosphate (R00768, EC 2.6.1.16). Catalysed by glutamine---fructose-6-phosphate transaminase (isomerizing): OHA34_18305, glmS (OHA34_19470).
Step 2: D-Glucosamine 6-phosphate <=> alpha-D-Glucosamine 1-phosphate. alpha-D-Glucosamine 1-phosphate <=> D-Glucosamine 6-phosphate (R02060, EC 5.4.2.10). Catalysed by phosphoglucosamine mutase: glmM (OHA34_19570).
Step 3: alpha-D-Glucosamine 1-phosphate => N-Acetyl-alpha-D-glucosamine 1-phosphate. Acetyl-CoA + alpha-D-Glucosamine 1-phosphate <=> CoA + N-Acetyl-alpha-D-glucosamine 1-phosphate (R05332, EC 2.3.1.157). Catalysed by bifunctional UDP-N-acetylglucosamine pyrophosphorylase / glucosamine-1-phosphate N-acetyltransferase: glmU (OHA34_29420).
Step 4: N-Acetyl-alpha-D-glucosamine 1-phosphate => UDP-N-acetyl-alpha-D-glucosamine. UTP + N-Acetyl-alpha-D-glucosamine 1-phosphate <=> Diphosphate + UDP-N-acetyl-alpha-D-glucosamine (R00416, EC 2.7.7.23). Catalysed by bifunctional UDP-N-acetylglucosamine pyrophosphorylase / glucosamine-1-phosphate N-acetyltransferase: glmU.
Step 5: UDP-N-acetyl-alpha-D-glucosamine => UDP-N-acetyl-3-(1-carboxyvinyl)-D-glucosamine. Phosphoenolpyruvate + UDP-N-acetyl-alpha-D-glucosamine <=> UDP-N-acetyl-3-(1-carboxyvinyl)-D-glucosamine + Orthophosphate (R00660, EC 2.5.1.7). Catalysed by UDP-N-acetylglucosamine 1-carboxyvinyltransferase: murA (OHA34_00070), murA (OHA34_22620).
Step 6: UDP-N-acetyl-3-(1-carboxyvinyl)-D-glucosamine => UDP-N-acetylmuramate. UDP-N-acetylmuramate + NAD+ <=> UDP-N-acetyl-3-(1-carboxyvinyl)-D-glucosamine + NADH + H+ (R03191, EC 1.3.1.98). Catalysed by UDP-N-acetylmuramate dehydrogenase: OHA34_19960. Alternatively: UDP-N-acetylmuramate + NADP+ <=> UDP-N-acetyl-3-(1-carboxyvinyl)-D-glucosamine + NADPH + H+ (R03192, EC 1.3.1.98). Catalysed by UDP-N-acetylmuramate dehydrogenase: OHA34_19960.

[Reaction sequence 2]
Step 1: alpha-D-Glucose => alpha-D-Glucose 6-phosphate. ATP + alpha-D-Glucose <=> ADP + alpha-D-Glucose 6-phosphate (R01786, EC 2.7.1.2). Catalysed by glucokinase: OHA34_15110, OHA34_29760, OHA34_35550. Alternatively: Polyphosphate + alpha-D-Glucose <=> Polyphosphate + alpha-D-Glucose 6-phosphate (R02189, EC 2.7.1.63). Catalysed by polyphosphate glucokinase: OHA34_08135.
Step 2: alpha-D-Glucose 6-phosphate <=> D-Glucose 1-phosphate. D-Glucose 1-phosphate <=> alpha-D-Glucose 6-phosphate (R00959, EC 5.4.2.2). Catalysed by phosphoglucomutase: pgm (OHA34_38250).
Step 3: D-Glucose 1-phosphate <=> UDP-glucose. UTP + D-Glucose 1-phosphate <=> Diphosphate + UDP-glucose (R00289, EC 2.7.7.9). Catalysed by UTP--glucose-1-phosphate uridylyltransferase: galU (OHA34_28865).

[Reaction sequence 3]
Step 1: D-Fructose 6-phosphate <=> D-Mannose 6-phosphate. D-Mannose 6-phosphate <=> D-Fructose 6-phosphate (R00772, EC 5.3.1.8). Catalysed by mannose-1-phosphate guanylyltransferase / mannose-6-phosphate isomerase: OHA34_05495.
Step 2: D-Mannose 6-phosphate <=> D-Mannose 1-phosphate (R01818, EC 5.4.2.8). Catalysed by phosphomannomutase: OHA34_18460, OHA34_18990; mannose-1-phosphate guanylyltransferase / phosphomannomutase: OHA34_04770.
Step 3: D-Mannose 1-phosphate <=> GDP-mannose. GTP + D-Mannose 1-phosphate <=> Diphosphate + GDP-mannose (R00885, EC 2.7.7.13). Catalysed by mannose-1-phosphate guanylyltransferase: OHA34_18515; mannose-1-phosphate guanylyltransferase / mannose-6-phosphate isomerase: OHA34_05495; mannose-1-phosphate guanylyltransferase / phosphomannomutase: OHA34_04770.

[Reaction sequence 4]
Step 1: alpha-D-Galactose => alpha-D-Galactose 1-phosphate. ATP + alpha-D-Galactose <=> ADP + alpha-D-Galactose 1-phosphate (R01092, EC 2.7.1.6). Catalysed by galactokinase: OHA34_07100, OHA34_12005, galK (OHA34_19100).
Step 2: alpha-D-Galactose 1-phosphate <=> UDP-alpha-D-galactose. UDP-glucose + alpha-D-Galactose 1-phosphate <=> D-Glucose 1-phosphate + UDP-alpha-D-galactose (R00955, EC 2.7.7.12). Catalysed by UDPglucose--hexose-1-phosphate uridylyltransferase: galT (OHA34_15660).

[Reaction sequence 5]
Step 1: UDP-glucose <=> UDP-alpha-D-galactose (R00291, EC 5.1.3.2). Catalysed by UDP-glucose 4-epimerase: OHA34_06540, OHA34_10175, galE (OHA34_17775), galE (OHA34_19095), OHA34_20510, OHA34_31335, OHA34_32280.
Step 2: UDP-alpha-D-galactose <=> UDP-alpha-D-galactofuranose (R00505, EC 5.4.99.9). Catalysed by UDP-galactopyranose mutase: glf (OHA34_27015).

[Further reactions]
* UDP-glucose => UDP-glucuronate. UDP-glucose + H2O + 2 NAD+ <=> UDP-glucuronate + 2 NADH + 2 H+ (R00286, EC 1.1.1.22). Catalysed by UDPglucose 6-dehydrogenase: OHA34_18755, OHA34_22145.
* UDP-N-acetyl-alpha-D-glucosamine <=> UDP-N-acetyl-D-mannosamine (R00420, EC 5.1.3.14). Catalysed by UDP-N-acetylglucosamine 2-epimerase (non-hydrolysing): wecB (OHA34_18600).
* Chitin => N-Acetyl-D-glucosamine. Chitin + H2O <=> N-Acetyl-D-glucosamine + Chitin (R01206, EC 3.2.1.14). Catalysed by chitinase: OHA34_13030.
* N-Acetyl-D-glucosamine 6-phosphate => D-Glucosamine 6-phosphate. N-Acetyl-D-glucosamine 6-phosphate + H2O <=> D-Glucosamine 6-phosphate + Acetate (R02059, EC 3.5.1.25). Catalysed by N-acetylglucosamine-6-phosphate deacetylase: nagA (OHA34_18310), nagA (OHA34_28900).
* N-Acetyl-D-glucosamine => N-Acetyl-D-glucosamine 6-phosphate. Protein N(pi)-phospho-L-histidine + N-Acetyl-D-glucosamine <=> Protein histidine + N-Acetyl-D-glucosamine 6-phosphate (R05199, EC 2.7.1.193). Catalysed by sugar PTS system EIIA component: OHA34_18295; N-acetylglucosamine PTS system EIICBA or EIICB component: OHA34_18320.
* Chitin => Chitobiose. Chitin + H2O <=> Chitobiose + Chitin (R02334, EC 3.2.1.14). Catalysed by chitinase: OHA34_13030.
* Chitobiose => N-Acetyl-D-glucosamine. Chitobiose + H2O <=> 2 N-Acetyl-D-glucosamine (R00022, EC 3.2.1.52). Catalysed by beta-N-acetylhexosaminidase: OHA34_04360, OHA34_18275, OHA34_34125.
* N-Acetylmuramic acid 6-phosphate <=> N-Acetyl-D-glucosamine 6-phosphate. (R)-Lactate + N-Acetyl-D-glucosamine 6-phosphate <=> N-Acetylmuramic acid 6-phosphate + H2O (R08555, EC 4.2.1.126). Catalysed by N-acetylmuramic acid 6-phosphate etherase: OHA34_18255.
* N-Acetylmuramate => N-Acetylmuramic acid 6-phosphate. N-Acetylmuramate + Protein N(pi)-phospho-L-histidine <=> N-Acetylmuramic acid 6-phosphate + Protein histidine (R08559, EC 2.7.1.192). Catalysed by sugar PTS system EIIA component: OHA34_18295.
* alpha-D-Glucose 6-phosphate <=> beta-D-Fructose 6-phosphate (R02740, EC 5.3.1.9). Catalysed by glucose-6-phosphate isomerase: OHA34_01385, OHA34_01390, OHA34_01395, pgi (OHA34_04970).
* alpha-D-Glucose 6-phosphate <=> D-Fructose 6-phosphate (R13199, EC 5.3.1.9). Catalysed by glucose-6-phosphate isomerase: OHA34_01385, OHA34_01390, OHA34_01395, pgi.
* D-Glucose 1-phosphate => dTDP-glucose. dTTP + D-Glucose 1-phosphate <=> Diphosphate + dTDP-glucose (R02328, EC 2.7.7.24). Catalysed by glucose-1-phosphate thymidylyltransferase: OHA34_04125, OHA34_06455, OHA34_29475.
* UDP-L-arabinose <=> UDP-L-arabinofuranose (R09009, EC 5.4.99.9). Catalysed by UDP-galactopyranose mutase: glf.
* D-Glucose => alpha-D-Glucose 6-phosphate. Protein N(pi)-phospho-L-histidine + D-Glucose <=> Protein histidine + alpha-D-Glucose 6-phosphate (R02738, EC 2.7.1.199). Catalysed by sugar PTS system EIIA component: OHA34_18295.

This pathway is Amino sugar and nucleotide sugar metabolism - Spirillospora sp. NBC_01491.
KEGG pathway spiq00520
Class: Metabolism > Glycan biosynthesis and metabolism

[Modules complete in this genome]
* UDP-Glc biosynthesis, Glc => UDP-Glc (M00549)
* UDP-Gal biosynthesis, Gal => UDP-Gal (M00554)
* UDP-GlcNAc biosynthesis, prokaryotes, Fru-6P => UDP-GlcNAc (M00909)
* UDP-MurNAc biosynthesis, Fru-6P => UDP-MurNAc (M00995)
* UDP-Galf biosynthesis, UDP-Glc => UDP-Galf (M01004)
* GDP-Man biosynthesis, Fru-6P => GDP-Man (M01000)
